One subsystem of EMBL GEMs Helicobacter saguini MIT 97 6194, a genome-scale metabolic model of Helicobacter saguini MIT 97 6194: 6 reactions and 5 genes.
The model file names no subsystems; reactions are grouped by the subsystem or pathway that their identifiers have in BiGG, VMH, KEGG or MetaCyc, so a group may be only a fragment of its pathway.

reaction | equation | compartment | EC | gene rule | PMID
L-alanine dehydrogenase | L-Alanine + H2O + Nicotinamide adenine dinucleotide → H+ + Nicotinamide adenine dinucleotide - reduced + Ammonium + Pyruvate | cytosol | 1.4.1.1 | WP_034572440.1 | -
Carboxyspermidine dehydrogenase | L-Aspartate 4-semialdehyde + H+ + Nicotinamide adenine dinucleotide phosphate - reduced + Putrescine → H2O + Nicotinamide adenine dinucleotide phosphate + Carboxyspermidine | cytosol | 1.5.1.43 | WP_034572420.1 | -
Carboxynorspermidine decarboxylase | H+ + Carboxyspermidine → CO2 + Spermidine | cytosol | 4.1.1.96 | WP_081948483.1 | -
Pyridoxal-5-phosphate synthase | Glyceraldehyde 3-phosphate + L-Glutamine + Alpha-D-Ribose 5-phosphate → L-Glutamate + H+ + 3 H2O + Phosphate + Pyridoxal 5'-phosphate | cytosol | - | - | -
Ornithine transacetylase | N2-Acetyl-L-ornithine + L-Glutamate ⇌ N-Acetyl-L-glutamate + Ornithine | cytosol | 2.3.1.35 | WP_081948327.1 | -
PUTA3 | L-Glutamate 5-semialdehyde + H2O + Nicotinamide adenine dinucleotide → L-Glutamate + 2 H+ + Nicotinamide adenine dinucleotide - reduced | cytosol | 1.2.1.88 | WP_081948344.1 | -

Subsystem: Amino Acid Metabolism